One subsystem of 730.26 (emmamglass/ProbioticsAndWomensHealth), a genome-scale metabolic model of Pseudactinobacillus ducreyi: 4 reactions and 3 genes.
The model file names no subsystems; reactions are grouped by the subsystem or pathway that their identifiers have in BiGG, VMH, KEGG or MetaCyc, so a group may be only a fragment of its pathway.
Gene identifiers with a prefix, such as nhl:Nhal_2558, appear to be sequence matches in KEGG and can belong to other species.

1. Sucrose-Phosphatase, EC 3.1.3.24
   6-Phosphosucrose + H2O → Sucrose + Phosphate  (cytosol)
   Genes: nhl:Nhal_2558

2. rxn11965, EC 2.7.1.69
   TRHL + Protein N-pros-phosphohistidine ⇌ Trehalose 6-phosphate + Protein histidine  (cytosol)
   Genes: hdu:HD_0227

3. Protein-N(pai)-phosphohistidine:sugar N(pai)-phosphotransferase, EC 2.7.1.69
   Maltose + Protein N-pros-phosphohistidine ⇌ maltose-6-phosphate + Protein histidine  (cytosol)
   Genes: hdu:HD_0227

4. UDP glucuronic epimerase, EC 5.1.3.6
   UDPglucuronate ⇌ UDPgalacturonate  (cytosol)
   Genes: deo:CAY53_10930

Genes: nhl:Nhal_2558, hdu:HD_0227, deo:CAY53_10930

Subsystem: Starch and sucrose metabolism